Organism: Halolactibacillus alkaliphilus. Proteins placed by automatic annotation (unreviewed entries).

Sub-pathway: D-glyceraldehyde 3-phosphate and acetaldehyde from 2-deoxy-alpha-D-ribose 1-phosphate
Step 2 of 2: deoxyribose-phosphate aldolase (EC 4.1.2.4). Genes: deoC (HAL01_07920, A0A511X059), deoC (HAL01_19000, A0A511X3B0)
  2-deoxy-D-ribose 5-phosphate = D-glyceraldehyde 3-phosphate + acetaldehyde [RHEA:12821]

Pathway: 2-deoxy-D-ribose 1-phosphate degradation (carbohydrate degradation) in Halolactibacillus alkaliphilus.
